L-serine biosynthesis in Halocatena pleomorpha

Class: Amino-acid biosynthesis. Proteins placed by automatic annotation (unreviewed entries).

Sub-pathway: L-serine from 3-phospho-D-glycerate
Step 1 of 3: phosphoglycerate dehydrogenase (EC 1.1.1.95). Genes: EIK79_05845 (A0A3P3RGM8)
  (2R)-3-phosphoglycerate + NAD(+) = 3-phosphooxypyruvate + NADH + H(+) [RHEA:12641]

Not placed at a step:
Other members. Genes: serB (EIK79_05865, A0A3P3RHY0)
